D-alanine biosynthesis in Sporomusa malonica

Class: Amino-acid biosynthesis. Proteins placed by automatic annotation (unreviewed entries).

Sub-pathway: D-alanine from L-alanine
Step 1 of 1: alanine racemase (EC 5.1.1.1). Genes: SAMN04488500_11527 (A0A1W2DDU5)
  L-alanine = D-alanine [RHEA:20249]
